Oxidative phosphorylation in Sphingomonas oligophenolica

Class: Energy metabolism. Proteins placed by automatic annotation (unreviewed entries).

Member: cytochrome-c oxidase (EC 7.1.1.9). Genes: ctaD (EAH84_01320, A0A502CQH3)
  4 Fe(II)-[cytochrome c] + O2 + 8 H(+)(in) = 4 Fe(III)-[cytochrome c] + 2 H2O + 4 H(+)(out) [RHEA:11436]
